Novobiocin biosynthesis - Shewanella mesophila
KEGG pathway smes00401
Organism: Shewanella mesophila (Prokaryotes > Bacteria > other Gammaproteobacteria > Shewanella)
The steps and any description are KEGG's general ones. This genome's genes are matched to them by orthology.
Only part of this genome's gene assignments is listed here.
Class: Metabolism > Biosynthesis of other secondary metabolites

Reactions:
L-Tyrosine <=> 3-(4-Hydroxyphenyl)pyruvate. L-Tyrosine + 2-Oxoglutarate <=> 3-(4-Hydroxyphenyl)pyruvate + L-Glutamate (R00734, EC 2.6.1.1, 2.6.1.57, 2.6.1.9). Catalysed by aspartate aminotransferase: K0I73_09200; histidinol-phosphate aminotransferase: hisC (K0I73_10515); aromatic-amino-acid transaminase: K0I73_09545.
Prephenate => 3-(4-Hydroxyphenyl)pyruvate. Prephenate + NAD+ <=> 3-(4-Hydroxyphenyl)pyruvate + CO2 + NADH + H+ (R01728, EC 1.3.1.12). Catalysed by chorismate mutase / prephenate dehydrogenase: tyrA (K0I73_13905).
